Lysine biosynthesis - Caulobacter segnis
KEGG pathway cse00300
Organism: Caulobacter segnis (Prokaryotes > Bacteria > Alphaproteobacteria > Caulobacter)
Projected from a reference pathway through KEGG orthologs, so not all of it need apply to this organism.
Class: Metabolism > Amino acid metabolism

[Lysine biosynthesis, succinyl-DAP pathway, aspartate => lysine (module M00016, complete in this genome)]
Step 1: L-Aspartate => 4-Phospho-L-aspartate. ATP + L-Aspartate <=> ADP + 4-Phospho-L-aspartate (R00480, EC 2.7.2.4). Catalysed by aspartate kinase: Cseg_0894.
Step 2: 4-Phospho-L-aspartate => L-Aspartate 4-semialdehyde. L-Aspartate 4-semialdehyde + Orthophosphate + NADP+ <=> 4-Phospho-L-aspartate + NADPH + H+ (R02291, EC 1.2.1.11). Catalysed by aspartate-semialdehyde dehydrogenase: Cseg_0221, Cseg_3902.
Step 3: L-Aspartate 4-semialdehyde => (2S,4S)-4-Hydroxy-2,3,4,5-tetrahydrodipicolinate. L-Aspartate 4-semialdehyde + Pyruvate <=> (2S,4S)-4-Hydroxy-2,3,4,5-tetrahydrodipicolinate + H2O (R10147, EC 4.3.3.7). Catalysed by 4-hydroxy-tetrahydrodipicolinate synthase: Cseg_2686.
Step 4: (2S,4S)-4-Hydroxy-2,3,4,5-tetrahydrodipicolinate => 2,3,4,5-Tetrahydrodipicolinate. 2,3,4,5-Tetrahydrodipicolinate + NAD+ + H2O <=> (2S,4S)-4-Hydroxy-2,3,4,5-tetrahydrodipicolinate + NADH + H+ (R04198, EC 1.17.1.8). Catalysed by 4-hydroxy-tetrahydrodipicolinate reductase: Cseg_0132. Alternatively: 2,3,4,5-Tetrahydrodipicolinate + NADP+ + H2O <=> (2S,4S)-4-Hydroxy-2,3,4,5-tetrahydrodipicolinate + NADPH + H+ (R04199, EC 1.17.1.8). Catalysed by 4-hydroxy-tetrahydrodipicolinate reductase: Cseg_0132.
Step 5: 2,3,4,5-Tetrahydrodipicolinate => N-Succinyl-2-L-amino-6-oxoheptanedioate. Succinyl-CoA + 2,3,4,5-Tetrahydrodipicolinate + H2O <=> CoA + N-Succinyl-2-L-amino-6-oxoheptanedioate (R04365, EC 2.3.1.117). Catalysed by 2,3,4,5-tetrahydropyridine-2,6-dicarboxylate N-succinyltransferase: Cseg_3876.
Step 6: N-Succinyl-2-L-amino-6-oxoheptanedioate <=> N-Succinyl-LL-2,6-diaminoheptanedioate. N-Succinyl-LL-2,6-diaminoheptanedioate + 2-Oxoglutarate <=> N-Succinyl-2-L-amino-6-oxoheptanedioate + L-Glutamate (R04475, EC 2.6.1.17). Catalysed by acetylornithine/N-succinyldiaminopimelate aminotransferase: Cseg_2893; N-succinyldiaminopimelate aminotransferase: Cseg_3627.
Step 7: N-Succinyl-LL-2,6-diaminoheptanedioate => LL-2,6-Diaminoheptanedioate. N-Succinyl-LL-2,6-diaminoheptanedioate + H2O <=> Succinate + LL-2,6-Diaminoheptanedioate (R02734, EC 3.5.1.18). Catalysed by succinyl-diaminopimelate desuccinylase: Cseg_3882.
Step 8: LL-2,6-Diaminoheptanedioate <=> meso-2,6-Diaminoheptanedioate (R02735, EC 5.1.1.7). Catalysed by diaminopimelate epimerase: Cseg_4195.
Step 9: meso-2,6-Diaminoheptanedioate => L-Lysine. meso-2,6-Diaminoheptanedioate <=> L-Lysine + CO2 (R00451, EC 4.1.1.20). Catalysed by diaminopimelate decarboxylase: Cseg_2864.

[Further reactions]
meso-2,6-Diaminoheptanedioate => UDP-N-acetylmuramoyl-L-alanyl-gamma-D-glutamyl-meso-2,6-diaminopimelate. ATP + UDP-N-acetylmuramoyl-L-alanyl-D-glutamate + meso-2,6-Diaminoheptanedioate <=> ADP + Orthophosphate + UDP-N-acetylmuramoyl-L-alanyl-gamma-D-glutamyl-meso-2,6-diaminopimelate (R02788, EC 6.3.2.13). Catalysed by UDP-N-acetylmuramoyl-L-alanyl-D-glutamate--2,6-diaminopimelate ligase: Cseg_1129.
UDP-N-acetylmuramoyl-L-alanyl-gamma-D-glutamyl-meso-2,6-diaminopimelate => UDP-N-acetylmuramoyl-L-alanyl-D-glutamyl-6-carboxy-L-lysyl-D-alanyl-D-alanine. ATP + UDP-N-acetylmuramoyl-L-alanyl-gamma-D-glutamyl-meso-2,6-diaminopimelate + D-Alanyl-D-alanine <=> ADP + Orthophosphate + UDP-N-acetylmuramoyl-L-alanyl-D-glutamyl-6-carboxy-L-lysyl-D-alanyl-D-alanine (R04617, EC 6.3.2.10). Catalysed by UDP-N-acetylmuramoyl-tripeptide--D-alanyl-D-alanine ligase: Cseg_1130.
L-Homoserine <=> L-Aspartate 4-semialdehyde. L-Homoserine + NAD+ <=> L-Aspartate 4-semialdehyde + NADH + H+ (R01773, EC 1.1.1.3). Catalysed by homoserine dehydrogenase: Cseg_1683.
L-Homoserine <=> L-Aspartate 4-semialdehyde. L-Homoserine + NADP+ <=> L-Aspartate 4-semialdehyde + NADPH + H+ (R01775, EC 1.1.1.3). Catalysed by homoserine dehydrogenase: Cseg_1683.

[Compounds on the reference map, across all species]
Acetyl-CoA; 2-Oxoglutarate; L-Lysine; L-Aspartate; L-Homoserine; 2-Oxoadipate; L-Aspartate 4-semialdehyde; N6-(L-1,3-Dicarboxypropyl)-L-lysine; LL-2,6-Diaminoheptanedioate; meso-2,6-Diaminoheptanedioate; L-2-Aminoadipate; (R)-2-Hydroxybutane-1,2,4-tricarboxylate; 4-Phospho-L-aspartate; L-2-Amino-6-oxoheptanedioate; 2,3,4,5-Tetrahydrodipicolinate; (Z)-But-1-ene-1,2,4-tricarboxylate; L-2-Aminoadipate 6-semialdehyde; N6-Acetyl-LL-2,6-diaminoheptanedioate; N-Succinyl-LL-2,6-diaminoheptanedioate; N-Succinyl-2-L-amino-6-oxoheptanedioate; UDP-N-acetylmuramoyl-L-alanyl-gamma-D-glutamyl-meso-2,6-diaminopimelate; UDP-N-acetylmuramoyl-L-alanyl-D-glutamyl-6-carboxy-L-lysyl-D-alanyl-D-alanine; alpha-Aminoadipoyl-S-acyl enzyme; N-Acetyl-L-2-amino-6-oxopimelate; L-2-Aminoadipate adenylate; Homoisocitrate; L-Pyrrolysine; LysW-gamma-L-alpha-aminoadipate; LysW-gamma-L-alpha-aminoadipyl 6-phosphate; LysW-gamma-L-alpha-aminoadipate 6-semialdehyde; LysW-gamma-L-lysine; (2S,4S)-4-Hydroxy-2,3,4,5-tetrahydrodipicolinate; (2R,3R)-3-Methylornithine; (2R,3R)-3-Methylornithinyl-N6-lysine; (2R,3R)-3-Methylglutamyl-5-semialdehyde-N6-lysine

[Modules complete in this genome]
Lysine biosynthesis, succinyl-DAP pathway, aspartate => lysine (M00016)

[Related pathways]
Glycolysis / Gluconeogenesis; Citrate cycle (TCA cycle); Alanine, aspartate and glutamate metabolism; Glycine, serine and threonine metabolism; Lysine degradation; Peptidoglycan biosynthesis; Pyruvate metabolism
